Organism: Vreelandella maris. Proteins placed by automatic annotation (unreviewed entries).

Sub-pathway: UDP-alpha-D-glucuronate from UDP-alpha-D-glucose
Step 1 of 1: UDP-glucose 6-dehydrogenase (EC 1.1.1.22). Genes: HUO07_05720 (A0A7Y6RB04), HUO07_15830 (A0A7Y6REM2), HUO07_19275 (A0A7Y6VA61)
  UDP-alpha-D-glucose + 2 NAD(+) + H2O = UDP-alpha-D-glucuronate + 2 NADH + 3 H(+) [RHEA:23596]

Pathway: UDP-alpha-D-glucuronate biosynthesis (nucleotide-sugar biosynthesis) in Vreelandella maris.
